A KEGG organism pathway
Organism: Candidatus Thiocaldithrix dubininis (Prokaryotes > Bacteria > other Gammaproteobacteria > Thiocaldithrix)
Projected from a reference pathway through KEGG orthologs, so not all of it need apply to this organism.

Reaction sequence 1 (genes listed for only part of it)
1) Pyruvate => (R)-2-Methylmalate. Reaction R07399. No gene is listed for this step.
2) (R)-2-Methylmalate <=> 2-Methylmaleate. (R)-2-Methylmalate <=> 2-Methylmaleate + H2O (R03896, EC 4.2.1.35). Catalysed by 3-isopropylmalate/(R)-2-methylmalate dehydratase large subunit: leuC (QJT80_03590); 3-isopropylmalate/(R)-2-methylmalate dehydratase small subunit: leuD (QJT80_03600).
3) 2-Methylmaleate <=> D-erythro-3-Methylmalate. 2-Methylmaleate + H2O <=> D-erythro-3-Methylmalate (R03898, EC 4.2.1.35). Catalysed by 3-isopropylmalate/(R)-2-methylmalate dehydratase large subunit: leuC; 3-isopropylmalate/(R)-2-methylmalate dehydratase small subunit: leuD.
4) D-erythro-3-Methylmalate <=> 2-Oxobutanoate. 2-Oxobutanoate + CO2 + NADH + H+ <=> D-erythro-3-Methylmalate + NAD+ (R00994, EC 1.1.1.85). Catalysed by 3-isopropylmalate dehydrogenase: leuB (QJT80_03605).

Further reactions
Pyruvate => (S)-2-Acetolactate. (S)-2-Acetolactate + CO2 <=> 2 Pyruvate (R00226, EC 2.2.1.6). Catalysed by acetolactate synthase I/II/III large subunit: ilvB (QJT80_11070); acetolactate synthase I/III small subunit: ilvN (QJT80_11075).
Itaconate <=> Itaconyl-CoA. ATP + Itaconate + CoA <=> ADP + Orthophosphate + Itaconyl-CoA (R02404, EC 6.2.1.5). Catalysed by succinyl-CoA synthetase alpha subunit: sucD (QJT80_06060); succinyl-CoA synthetase beta subunit: sucC (QJT80_06055).

This pathway is C5-Branched dibasic acid metabolism - Candidatus Thiocaldithrix dubininis.
KEGG pathway tdu00660
Class: Metabolism > Carbohydrate metabolism
